Exchange/demand reaction in Helicobacter pylori 26695
Subsystem of AGORA2 Helicobacter pylori 26695, a genome-scale metabolic model of Helicobacter pylori 26695, version 2.01. It holds 129 reactions and 95 genes.
Reactions are grouped by the subsystem they have in other AGORA2 strains.

- ATP + Water => ADP + proton + hydrogenphosphate in the cytoplasm. Demand for ATP, Cytosolic, no gene assigned.
- => DNA replication in the cytoplasm. DNA replication, encoded by (85962.8.peg.10 and 85962.8.peg.123 and 85962.8.peg.1304 and 85962.8.peg.1534 and 85962.8.peg.1607 and 85962.8.peg.400 and 85962.8.peg.526 and 85962.8.peg.527 and 85962.8.peg.643 and 85962.8.peg.733 and 85962.8.peg.749) or (85962.8.peg.10 and 85962.8.peg.1304 and 85962.8.peg.1534 and 85962.8.peg.1607 and 85962.8.peg.400 and 85962.8.peg.458 and 85962.8.peg.526 and 85962.8.peg.527 and 85962.8.peg.643 and 85962.8.peg.733 and 85962.8.peg.749).
- => Protein biosynthesis in the cytoplasm. Protein biosynthesis, encoded by 85962.8.peg.1010 and 85962.8.peg.1014 and 85962.8.peg.1089 and 85962.8.peg.1193 and 85962.8.peg.1201 and 85962.8.peg.1205 and 85962.8.peg.1207 and 85962.8.peg.1247 and 85962.8.peg.1252 and 85962.8.peg.1253 and 85962.8.peg.1256 and 85962.8.peg.1257 and 85962.8.peg.1258 and 85962.8.peg.1262 and 85962.8.peg.1297 and 85962.8.peg.1303 and 85962.8.peg.1305 and 85962.8.peg.131 and 85962.8.peg.1312 and 85962.8.peg.133 and 85962.8.peg.134 and 85962.8.peg.1353 and 85962.8.peg.1355 and 85962.8.peg.1356 and 85962.8.peg.1357 and 85962.8.peg.1362 and 85962.8.peg.1363 and 85962.8.peg.1364 and 85962.8.peg.1365 and 85962.8.peg.1366 and 85962.8.peg.1367 and 85962.8.peg.1368 and 85962.8.peg.1369 and 85962.8.peg.1370 and 85962.8.peg.1371 and 85962.8.peg.1372 and 85962.8.peg.1373 and 85962.8.peg.1374 and 85962.8.peg.1375 and 85962.8.peg.1376 and 85962.8.peg.1377 and 85962.8.peg.1378 and 85962.8.peg.1379 and 85962.8.peg.1380 and 85962.8.peg.1381 and 85962.8.peg.1491 and 85962.8.peg.1519 and 85962.8.peg.1554 and 85962.8.peg.1626 and 85962.8.peg.1633 and 85962.8.peg.193 and 85962.8.peg.210 and 85962.8.peg.249 and 85962.8.peg.307 and 85962.8.peg.308 and 85962.8.peg.332 and 85962.8.peg.415 and 85962.8.peg.416 and 85962.8.peg.432 and 85962.8.peg.500 and 85962.8.peg.517 and 85962.8.peg.541 and 85962.8.peg.577 and 85962.8.peg.587 and 85962.8.peg.645 and 85962.8.peg.689 and 85962.8.peg.760 and 85962.8.peg.79 and 85962.8.peg.807 and 85962.8.peg.864 and 85962.8.peg.88 and 85962.8.peg.89 and 85962.8.peg.918 and 85962.8.peg.998.
- => RNA transcription in the cytoplasm. RNA transcription, encoded by 85962.8.peg.11 and 85962.8.peg.1202 and 85962.8.peg.1254 and 85962.8.peg.1354 and 85962.8.peg.1520 and 85962.8.peg.1591 and 85962.8.peg.671 and 85962.8.peg.693 and 85962.8.peg.93.
Boundary reactions, cytoplasm, leaves the system: 5-deoxyribose; S-Adenosyl-4-methylthio-2-oxobutanoate; Sodium; Biotin; 5-Deoxyadenosine; L-homocysteine; KDO(2)-lipid IV(A) with laurate; Thiamine diphosphate.
Boundary reactions, cytoplasm, both ways: 4,5-dihydroxy-2,3-pentanedione; Produced biomass; Sulfur.
Boundary reactions, extracellular, both ways: 4-Aminobenzoate; Acetate; Acetoacetate; Adenine; Adenosine; Adenosylcobalamin; 2-Oxoglutarate; L-alanine; L-alanyl-L-aspartate; L-alanyl-L-glutamine; L-alanyl-L-glutamate; L-alanylglycine; L-alanyl-L-histidine; L-alanyl-L-leucine; L-alanyl-L-threonine; L-arginine; L-asparagine; L-aspartate; Biotin; Butyrate; benzoate; Benzamide; calcium(2+); Cadmium; L-cysteinylglycine; Chloride; Carbon dioxide; Co2+; Cu2+; L-cysteine; Cytidine; 2-deoxyadenosine; Deoxycytidine; Deoxyguanosine; Deoxyinosine; Deoxyuridine; Fe2+; Fe3+; Folate; Formate; Fumarate; D-Galactose; D-glucose; D-gluconate; L-glutamate; Glycine; Glycyl-L-asparagine; Glycyl-L-aspartate; glycine betaine; Glycerol; Gly-Cys; Glycyl-L-glutamine; Glycyl-L-glutamate; Glycylleucine; Glycyl-L-methionine; Glycylphenylalanine; Glycylproline; Glycyl-L-tyrosine; Guanine; proton; Water; Hydrogen sulfide; Hg2+; L-histidine; Hypoxanthine; L-isoleucine; Inosine; potassium; L-lactate; L-leucine; L-lysine; L-malate; D-Methionine; L-methionine; L-methionyl-L-alanine; L-Methionine Sulfoxide; magnesium; Mn2+; Menaquinone 7; Menaquinone 8; Sodium; Nicotinate; Nicotinamide; Ammonium; nickel; Nitrite; O2; octadecanoate (n-C18:0); Lead; L-phenylalanine; hydrogenphosphate; Pimelate; (R)-Pantothenate; Diphosphate; L-proline; Putrescine; Pyridoxal; Pyridoxine; Pyruvate; Ubiquinone-8; Riboflavin; L-serine; Siroheme; sulfate; Succinate; Thiamin; Thymidine; L-tryptophan; L-tyrosine; uracil; Urea; Uridine; L-valine; Zinc.